# Coenzyme metabolism > phylloquinone biosynthesis > 1,4-dihydroxy-2-naphthoyl-CoA thioesterase (MenH/DHNAT)

Organism: Cucumis sativus L.
Source: MapMan bin assignment (PLAZA 5.0)

Genes assigned to this bin (2):
- CsaV3_3G015670
- CsaV3_3G015650

Identifier: 7.14.6
Parent bin: Coenzyme metabolism > phylloquinone biosynthesis
